Lipid metabolism > fatty acid biosynthesis > plastidial fatty acid synthase (ptFAS) system > termination of fatty acid chains > oleoyl-ACP thioesterase (FATA)
Amborella trichopoda, MapMan bin assignment (PLAZA 5.0)

Identifier: 5.1.4.7.1
Parent bin: Lipid metabolism > fatty acid biosynthesis > plastidial fatty acid synthase (ptFAS) system > termination of fatty acid chains

Genes assigned to this bin (1):
- ATR0069G043
